L-alanine degradation via transaminase pathway in Anhinga anhinga

Class: Amino-acid degradation. Proteins placed by automatic annotation (unreviewed entries).

Sub-pathway: pyruvate from L-alanine
Step 1 of 1: alanine transaminase (EC 2.6.1.2). Genes: Gpt2 (ANHANH_R02394, A0A851PYT7)
  L-alanine + 2-oxoglutarate = pyruvate + L-glutamate [RHEA:19453]
